# Propanoate metabolism - Vagococcus lutrae
KEGG pathway vlu00640
Organism: Vagococcus lutrae (Prokaryotes > Bacteria > Bacilli > Vagococcus)
Projected from a reference pathway through KEGG orthologs, so not all of it need apply to this organism.
Only part of this genome's gene assignments is listed here.
Class: Metabolism > Carbohydrate metabolism

[Reactions]
3-Oxopropanoate => Acetyl-CoA. 3-Oxopropanoate + CoA + NAD+ <=> Acetyl-CoA + CO2 + NADH + H+ (R00705, EC 1.2.1.18, 1.2.1.27). Catalysed by malonate-semialdehyde dehydrogenase (acetylating) / methylmalonate-semialdehyde dehydrogenase: M2919_01955.
3-Oxopropanoate => Acetyl-CoA. 3-Oxopropanoate + CoA + NADP+ <=> Acetyl-CoA + CO2 + NADPH + H+ (R00706, EC 1.2.1.18). Catalysed by malonate-semialdehyde dehydrogenase (acetylating) / methylmalonate-semialdehyde dehydrogenase: M2919_01955.
Propanoyl phosphate <=> Propanoyl-CoA. Propanoyl-CoA + Orthophosphate <=> Propanoyl phosphate + CoA (R00921, EC 2.3.1.222, 2.3.1.8). Catalysed by phosphate acetyltransferase: pta (M2919_06310); phosphate propanoyltransferase: pduL (M2919_01950).
2-Oxobutanoate <=> Propanoyl-CoA. 2-Oxobutanoate + CoA <=> Propanoyl-CoA + Formate (R06987, EC 2.3.1.54). Catalysed by formate C-acetyltransferase: pflB (M2919_02325).
Enzyme N6-(S-propyldihydrolipoyl)lysine => Enzyme N6-(dihydrolipoyl)lysine + Propanoyl-CoA. Propanoyl-CoA + Enzyme N6-(dihydrolipoyl)lysine <=> CoA + Enzyme N6-(S-propyldihydrolipoyl)lysine (R10998, EC 2.3.1.168). Catalysed by 2-oxoisovalerate dehydrogenase E2 component (dihydrolipoyl transacylase): M2919_02350.
Enzyme N6-(dihydrolipoyl)lysine => Enzyme N6-(lipoyl)lysine. Enzyme N6-(dihydrolipoyl)lysine + NAD+ <=> Enzyme N6-(lipoyl)lysine + NADH + H+ (R07618, EC 1.8.1.4). Catalysed by dihydrolipoyl dehydrogenase: lpdA (M2919_00525), lpdA (M2919_02365), lpdA (M2919_04645).
Propanoate <=> Propanoyl phosphate. ATP + Propanoate <=> ADP + Propanoyl phosphate (R01353, EC 2.7.2.1, 2.7.2.15). Catalysed by acetate kinase: M2919_05020; propionate kinase: M2919_01940.
Acetyl-CoA => Malonyl-CoA. ATP + Acetyl-CoA + HCO3- <=> ADP + Orthophosphate + Malonyl-CoA (R00742, EC 6.4.1.2). Catalysed by acetyl-CoA carboxylase, biotin carboxylase subunit: M2919_03005; acetyl-CoA carboxylase carboxyl transferase subunit alpha: M2919_02995; acetyl-CoA carboxylase carboxyl transferase subunit beta: accD (M2919_03000); acetyl-CoA carboxylase biotin carboxyl carrier protein: accB (M2919_03015).
(S)-Methylmalonate semialdehyde => Propanoyl-CoA. (S)-Methylmalonate semialdehyde + CoA + NAD+ <=> Propanoyl-CoA + CO2 + NADH + H+ (R00935, EC 1.2.1.27). Catalysed by malonate-semialdehyde dehydrogenase (acetylating) / methylmalonate-semialdehyde dehydrogenase: M2919_01955.
2-Hydroxybutanoic acid <=> 2-Oxobutanoate. 2-Hydroxybutanoic acid + NAD+ <=> 2-Oxobutanoate + NADH + H+ (R01000, EC 1.1.1.27). Catalysed by L-lactate dehydrogenase: M2919_02030.
Glycerone phosphate => Methylglyoxal. Glycerone phosphate <=> Methylglyoxal + Orthophosphate (R01016, EC 4.2.3.3). Catalysed by methylglyoxal synthase: mgsA (M2919_05035).
(S)-Lactaldehyde <=> Methylglyoxal. (S)-Lactaldehyde + NADP+ <=> Methylglyoxal + NADPH + H+ (R02260, EC 1.1.1.283). Catalysed by methylglyoxal/glyoxal reductase: M2919_08580.
